Carbohydrate metabolism > nucleotide sugar biosynthesis > UDP-D-galacturonic acid biosynthesis > UDP-D-glucuronic acid 4-epimerase
Spirodela polyrhiza, MapMan bin assignment (PLAZA 5.0)

Identifier: 3.13.4.1
Parent bin: Carbohydrate metabolism > nucleotide sugar biosynthesis > UDP-D-galacturonic acid biosynthesis

Genes assigned to this bin (7):
- Spipo0G0118000
- Spipo11G0031400
- Spipo12G0050900
- Spipo16G0004400
- Spipo16G0004500
- Spipo5G0009300
- Spipo9G0068200
